16S rRNA modification in Candidatus Woesearchaeota archaeon

Genome GCA_016432305.1 (Other_Archaea); 2 of 16 orthologous groups present.

- RsmB, 16S rRNA C967 or C1407 C5-methylase, RsmB/RsmF family (COG0144; EC 2.1.1.176): HYS32_04405 (QQG38811.1, 297 aa)
- Nop10, rRNA maturation protein Nop10 (COG2260): HYS32_01500 (QQG39113.1, 52 aa)
Not found in this genome: RsmA (COG0030), RsmC (COG2813), RsmD (COG0742), RsmE (COG1385), RsmG (COG0357), RmsH (COG0275), RsmI (COG0313), RimM (COG0806), RsuA (COG1187), IMP4 (COG2136), YbeY (COG0319), Tsr3 (COG2042), GAR1 (COG3277), RlmE (COG0293)
